Gut microbiome atlas model msp_0721: Biotin metabolism
Organism: unclassified Bacteroides (metagenomic species pangenome msp_0721)
4 reactions.
The model file names no subsystems; reactions are grouped by the subsystem or pathway that their identifiers have in BiGG, VMH, KEGG or MetaCyc, so a group may be only a fragment of its pathway.

1. Biotin:CoA ligase (AMP-forming), EC 6.2.1.11, 6.3.4.9, 6.3.4.10, 6.3.4.11, 6.3.4.15
   PPi + Biotinyl-5-AMP => ATP + H+ + BIOT  (cytosol)

2. 7,8-Diaminononanoate:carbon-dioxide cyclo-ligase, EC 6.3.3.3
   ATP + CO2 + 7-8-Diaminononanoate => ADP + Phosphate + 3 H+ + Dethiobiotin  (cytosol)

3. 6-Carboxyhexanoyl-CoA:L-alanine C-carboxyhexanoyltransferase, EC 2.3.1.47
   L-Alanine + H+ + Pimeloyl-CoA => CoA + CO2 + 8-Amino-7-oxononanoate  (cytosol)

4. Biotinyl-5'-AMP:apo-[carboxylase] ligase (AMP-forming), EC 6.3.4.9, 6.3.4.10, 6.3.4.11, 6.3.4.15
   Biotinyl-5-AMP + Apo-[carboxylase] => AMP + Holo-[carboxylase]  (cytosol)